Organism: Brassica rapa
Source: MapMan bin assignment (PLAZA 5.0)

Genes assigned to this bin (1):
- BraA07t31219Z

MapMan bin: RNA processing > organelle machinery > pre-mRNA splicing > plastidial RNA splicing > group-II intron splicing > RNA helicase (ISE2)
Identifier: 16.11.4.1.1.3
Parent bin: RNA processing > organelle machinery > pre-mRNA splicing > plastidial RNA splicing > group-II intron splicing
